Fatty acid biosynthesis - Actinokineospora sp. UTMC 2448
KEGG pathway actu00061
Organism: Actinokineospora sp. UTMC 2448 (Prokaryotes > Bacteria > Actinomycetota > Actinokineospora)
The steps and any description are KEGG's general ones. This genome's genes are matched to them by orthology.
Class: Metabolism > Lipid metabolism

Fatty acid biosynthesis, initiation (module M00082, partly present):
(1) Acetyl-CoA <=> Malonyl-CoA. ATP + Acetyl-CoA + HCO3- <=> ADP + Orthophosphate + Malonyl-CoA (R00742, EC 6.4.1.2). Catalysed by acetyl-CoA carboxylase, biotin carboxylase subunit: accC_2 (Actkin_05752); acetyl-CoA carboxylase biotin carboxyl carrier protein: accB (Actkin_05753); acetyl-CoA/propionyl-CoA/long-chain acyl-CoA carboxylase, biotin carboxylase, biotin carboxyl carrier protein: accC_1 (Actkin_05640).
(2) Malonyl-CoA => Malonyl-[acyl-carrier protein]. Malonyl-CoA + Acyl-carrier protein <=> CoA + Malonyl-[acyl-carrier protein] (R01626, EC 2.3.1.39). Catalysed by [acyl-carrier-protein] S-malonyltransferase: pksC_1 (Actkin_00380), fabD (Actkin_01523).
(3) From the substrate of step 1: Acetyl-CoA => Acetyl-[acyl-carrier protein]. Reaction R01624. No gene is listed for this step.
(4) Acetyl-[acyl-carrier protein] + Malonyl-[acyl-carrier protein] => Acetoacetyl-[acp]. Acetyl-[acyl-carrier protein] + Malonyl-[acyl-carrier protein] <=> Acetoacetyl-[acp] + CO2 + Acyl-carrier protein (R04355, EC 2.3.1.179). Catalysed by 3-oxoacyl-[acyl-carrier-protein] synthase II: kasB (Actkin_01520), fabF_3 (Actkin_04398), fabF_5 (Actkin_04400).
  Alternative to steps 3-4: Acetyl-CoA + Malonyl-[acyl-carrier protein] => Acetoacetyl-[acp]. Acetyl-CoA + Malonyl-[acyl-carrier protein] <=> Acetoacetyl-[acp] + CoA + CO2 (R10707, EC 2.3.1.180). Catalysed by 3-oxoacyl-[acyl-carrier-protein] synthase III: fabH_1 (Actkin_01522), fabH_2 (Actkin_01838), fabH_3 (Actkin_02594), fabH_4 (Actkin_04560), fabH_5 (Actkin_05744).

Further reactions:
  Acetoacetyl-[acp] <=> (3R)-3-Hydroxybutanoyl-[acyl-carrier protein]. (3R)-3-Hydroxybutanoyl-[acyl-carrier protein] + NADP+ <=> Acetoacetyl-[acp] + NADPH + H+ (R04533, EC 1.1.1.100). Catalysed by 3-oxoacyl-[acyl-carrier protein] reductase: fabG_3 (Actkin_00388), fabG_7 (Actkin_02350), fabG_8 (Actkin_03677), fabG_10 (Actkin_04388), fabG_11 (Actkin_05073), bdcA (Actkin_06187), fabG_12 (Actkin_06398).
  (3R)-3-Hydroxybutanoyl-[acyl-carrier protein] <=> But-2-enoyl-[acyl-carrier protein]. (3R)-3-Hydroxybutanoyl-[acyl-carrier protein] <=> But-2-enoyl-[acyl-carrier protein] + H2O (R04428, EC 4.2.1.59). Catalysed by 3-hydroxyacyl-[acyl-carrier-protein] dehydratase: fabZ_1 (Actkin_00386), fabZ_2 (Actkin_04389), fabZ_3 (Actkin_04390).
  Butyryl-[acp] + Malonyl-[acyl-carrier protein] => 3-Oxohexanoyl-[acp]. Butyryl-[acp] + Malonyl-[acyl-carrier protein] <=> 3-Oxohexanoyl-[acp] + CO2 + Acyl-carrier protein (R04952, EC 2.3.1.179). Catalysed by 3-oxoacyl-[acyl-carrier-protein] synthase II: kasB, fabF_3, fabF_5.
  3-Oxohexanoyl-[acp] <=> (3R)-3-Hydroxyhexanoyl-[acyl-carrier protein]. (3R)-3-Hydroxyhexanoyl-[acyl-carrier protein] + NADP+ <=> 3-Oxohexanoyl-[acp] + NADPH + H+ (R04953, EC 1.1.1.100). Catalysed by 3-oxoacyl-[acyl-carrier protein] reductase: fabG_3, fabG_7, fabG_8, fabG_10, fabG_11, bdcA, fabG_12.
  (3R)-3-Hydroxyhexanoyl-[acyl-carrier protein] <=> trans-Hex-2-enoyl-[acp]. (3R)-3-Hydroxyhexanoyl-[acyl-carrier protein] <=> trans-Hex-2-enoyl-[acp] + H2O (R04954, EC 4.2.1.59). Catalysed by 3-hydroxyacyl-[acyl-carrier-protein] dehydratase: fabZ_1, fabZ_2, fabZ_3.
  Hexanoyl-[acp] + Malonyl-[acyl-carrier protein] => 3-Oxooctanoyl-[acp]. Hexanoyl-[acp] + Malonyl-[acyl-carrier protein] <=> 3-Oxooctanoyl-[acp] + CO2 + Acyl-carrier protein (R04957, EC 2.3.1.179). Catalysed by 3-oxoacyl-[acyl-carrier-protein] synthase II: kasB, fabF_3, fabF_5.
  3-Oxooctanoyl-[acp] <=> (3R)-3-Hydroxyoctanoyl-[acyl-carrier protein]. (3R)-3-Hydroxyoctanoyl-[acyl-carrier protein] + NADP+ <=> 3-Oxooctanoyl-[acp] + NADPH + H+ (R04536, EC 1.1.1.100). Catalysed by 3-oxoacyl-[acyl-carrier protein] reductase: fabG_3, fabG_7, fabG_8, fabG_10, fabG_11, bdcA, fabG_12.
  (3R)-3-Hydroxyoctanoyl-[acyl-carrier protein] <=> trans-Oct-2-enoyl-[acp]. (3R)-3-Hydroxyoctanoyl-[acyl-carrier protein] <=> trans-Oct-2-enoyl-[acp] + H2O (R04537, EC 4.2.1.59). Catalysed by 3-hydroxyacyl-[acyl-carrier-protein] dehydratase: fabZ_1, fabZ_2, fabZ_3.
  Octanoyl-[acp] + Malonyl-[acyl-carrier protein] => 3-Oxodecanoyl-[acp]. Octanoyl-[acp] + Malonyl-[acyl-carrier protein] <=> 3-Oxodecanoyl-[acp] + CO2 + Acyl-carrier protein (R04960, EC 2.3.1.179). Catalysed by 3-oxoacyl-[acyl-carrier-protein] synthase II: kasB, fabF_3, fabF_5.
  3-Oxodecanoyl-[acp] <=> (3R)-3-Hydroxydecanoyl-[acyl-carrier protein]. (3R)-3-Hydroxydecanoyl-[acyl-carrier protein] + NADP+ <=> 3-Oxodecanoyl-[acp] + NADPH (R04534, EC 1.1.1.100). Catalysed by 3-oxoacyl-[acyl-carrier protein] reductase: fabG_3, fabG_7, fabG_8, fabG_10, fabG_11, bdcA, fabG_12.
  (3R)-3-Hydroxydecanoyl-[acyl-carrier protein] <=> trans-Dec-2-enoyl-[acp]. (3R)-3-Hydroxydecanoyl-[acyl-carrier protein] <=> trans-Dec-2-enoyl-[acp] + H2O (R04535, EC 4.2.1.59). Catalysed by 3-hydroxyacyl-[acyl-carrier-protein] dehydratase: fabZ_1, fabZ_2, fabZ_3.
  Decanoyl-[acp] + Malonyl-[acyl-carrier protein] => 3-Oxododecanoyl-[acp]. Decanoyl-[acp] + Malonyl-[acyl-carrier protein] <=> 3-Oxododecanoyl-[acp] + CO2 + Acyl-carrier protein (R04963, EC 2.3.1.179). Catalysed by 3-oxoacyl-[acyl-carrier-protein] synthase II: kasB, fabF_3, fabF_5.
  3-Oxododecanoyl-[acp] <=> (3R)-3-Hydroxydodecanoyl-[acyl-carrier protein]. (3R)-3-Hydroxydodecanoyl-[acyl-carrier protein] + NADP+ <=> 3-Oxododecanoyl-[acp] + NADPH + H+ (R04964, EC 1.1.1.100). Catalysed by 3-oxoacyl-[acyl-carrier protein] reductase: fabG_3, fabG_7, fabG_8, fabG_10, fabG_11, bdcA, fabG_12.
  (3R)-3-Hydroxydodecanoyl-[acyl-carrier protein] <=> trans-Dodec-2-enoyl-[acp]. (3R)-3-Hydroxydodecanoyl-[acyl-carrier protein] <=> trans-Dodec-2-enoyl-[acp] + H2O (R04965, EC 4.2.1.59). Catalysed by 3-hydroxyacyl-[acyl-carrier-protein] dehydratase: fabZ_1, fabZ_2, fabZ_3.
  Dodecanoyl-[acyl-carrier protein] + Malonyl-[acyl-carrier protein] => 3-Oxotetradecanoyl-[acp]. Dodecanoyl-[acyl-carrier protein] + Malonyl-[acyl-carrier protein] <=> 3-Oxotetradecanoyl-[acp] + CO2 + Acyl-carrier protein (R04726, EC 2.3.1.179). Catalysed by 3-oxoacyl-[acyl-carrier-protein] synthase II: kasB, fabF_3, fabF_5.
  3-Oxotetradecanoyl-[acp] <=> (3R)-3-Hydroxytetradecanoyl-[acyl-carrier protein]. (3R)-3-Hydroxytetradecanoyl-[acyl-carrier protein] + NADP+ <=> 3-Oxotetradecanoyl-[acp] + NADPH + H+ (R04566, EC 1.1.1.100). Catalysed by 3-oxoacyl-[acyl-carrier protein] reductase: fabG_3, fabG_7, fabG_8, fabG_10, fabG_11, bdcA, fabG_12.
  (3R)-3-Hydroxytetradecanoyl-[acyl-carrier protein] <=> trans-Tetradec-2-enoyl-[acp]. (3R)-3-Hydroxytetradecanoyl-[acyl-carrier protein] <=> trans-Tetradec-2-enoyl-[acp] + H2O (R04568, EC 4.2.1.59). Catalysed by 3-hydroxyacyl-[acyl-carrier-protein] dehydratase: fabZ_1, fabZ_2, fabZ_3.
  Tetradecanoyl-[acp] + Malonyl-[acyl-carrier protein] => 3-Oxohexadecanoyl-[acp]. Tetradecanoyl-[acp] + Malonyl-[acyl-carrier protein] <=> 3-Oxohexadecanoyl-[acp] + CO2 + Acyl-carrier protein (R04968, EC 2.3.1.179). Catalysed by 3-oxoacyl-[acyl-carrier-protein] synthase II: kasB, fabF_3, fabF_5.
  3-Oxohexadecanoyl-[acp] <=> (3R)-3-Hydroxypalmitoyl-[acyl-carrier protein]. (3R)-3-Hydroxypalmitoyl-[acyl-carrier protein] + NADP+ <=> 3-Oxohexadecanoyl-[acp] + NADPH + H+ (R04543, EC 1.1.1.100). Catalysed by 3-oxoacyl-[acyl-carrier protein] reductase: fabG_3, fabG_7, fabG_8, fabG_10, fabG_11, bdcA, fabG_12.
  (3R)-3-Hydroxypalmitoyl-[acyl-carrier protein] <=> trans-Hexadec-2-enoyl-[acp]. (3R)-3-Hydroxypalmitoyl-[acyl-carrier protein] <=> trans-Hexadec-2-enoyl-[acp] + H2O (R04544, EC 4.2.1.59). Catalysed by 3-hydroxyacyl-[acyl-carrier-protein] dehydratase: fabZ_1, fabZ_2, fabZ_3.
  Hexadecanoic acid => Palmitoyl-CoA. ATP + Hexadecanoic acid + CoA <=> AMP + Palmitoyl-CoA + Diphosphate (R01280, EC 6.2.1.3). Catalysed by long-chain-fatty-acid---CoA ligase: Actkin_00551, Actkin_01584, lcfB_1 (Actkin_02354), Actkin_03608, fadD_1 (Actkin_03623), lcfB_6 (Actkin_06077).
  Acyl-[acyl-carrier protein] + Malonyl-[acyl-carrier protein] => 3-Oxoacyl-[acyl-carrier protein]. Acyl-[acyl-carrier protein] + Malonyl-[acyl-carrier protein] <=> 3-Oxoacyl-[acyl-carrier protein] + CO2 + Acyl-carrier protein (R02768, EC 2.3.1.179). Catalysed by 3-oxoacyl-[acyl-carrier-protein] synthase II: kasB, fabF_3, fabF_5.
  3-Oxoacyl-[acyl-carrier protein] <=> (3R)-3-Hydroxyacyl-[acyl-carrier protein]. (3R)-3-Hydroxyacyl-[acyl-carrier protein] + NADP+ <=> 3-Oxoacyl-[acyl-carrier protein] + NADPH + H+ (R02767, EC 1.1.1.100). Catalysed by 3-oxoacyl-[acyl-carrier protein] reductase: fabG_3, fabG_7, fabG_8, fabG_10, fabG_11, bdcA, fabG_12.
  (3R)-3-Hydroxyacyl-[acyl-carrier protein] <=> trans-2,3-Dehydroacyl-[acyl-carrier protein]. (3R)-3-Hydroxyacyl-[acyl-carrier protein] <=> trans-2,3-Dehydroacyl-[acyl-carrier protein] + H2O (R10208, EC 4.2.1.59). Catalysed by 3-hydroxyacyl-[acyl-carrier-protein] dehydratase: fabZ_1, fabZ_2, fabZ_3.
  Hexadecanoyl-[acp] + Malonyl-[acyl-carrier protein] => 3-Oxostearoyl-[acp]. Hexadecanoyl-[acp] + Malonyl-[acyl-carrier protein] <=> 3-Oxostearoyl-[acp] + Acyl-carrier protein + CO2 (R07762, EC 2.3.1.179). Catalysed by 3-oxoacyl-[acyl-carrier-protein] synthase II: kasB, fabF_3, fabF_5.
  3-Oxostearoyl-[acp] <=> (3R)-3-Hydroxyoctadecanoyl-[acyl-carrier protein]. 3-Oxostearoyl-[acp] + NADPH + H+ <=> (3R)-3-Hydroxyoctadecanoyl-[acyl-carrier protein] + NADP+ (R07763, EC 1.1.1.100). Catalysed by 3-oxoacyl-[acyl-carrier protein] reductase: fabG_3, fabG_7, fabG_8, fabG_10, fabG_11, bdcA, fabG_12.
  (3R)-3-Hydroxyoctadecanoyl-[acyl-carrier protein] <=> (2E)-Octadecenoyl-[acp]. (3R)-3-Hydroxyoctadecanoyl-[acyl-carrier protein] <=> (2E)-Octadecenoyl-[acp] + H2O (R07764, EC 2.3.1.-, 4.2.1.-). Catalysed by 3-hydroxyacyl-[acyl-carrier-protein] dehydratase: fabZ_1, fabZ_2, fabZ_3.
  Long-chain fatty acid => Long-chain acyl-CoA. ATP + Long-chain fatty acid + CoA <=> AMP + Diphosphate + Long-chain acyl-CoA (R00390, EC 6.2.1.3). Catalysed by long-chain-fatty-acid---CoA ligase: Actkin_00551, Actkin_01584, lcfB_1, Actkin_03608, fadD_1, lcfB_6.

Other genes on the map:
  Actkin_00387: acyl carrier protein [K02078]
  acpM (Actkin_01521): Meromycolate extension acyl carrier protein [K02078]
  acpP_1 (Actkin_01837): Acyl carrier protein [K02078]
  Actkin_02642: hypothetical protein [K02078]
  acpP_2 (Actkin_04384): Acyl carrier protein [K02078]
  acpP_3 (Actkin_04391): Acyl carrier protein [K02078]
  acpP_5 (Actkin_05771): Acyl carrier protein [K02078]

Modules complete in this genome:
  beta-Oxidation, acyl-CoA synthesis (M00086)
